Organism: Maribacter orientalis. Proteins placed by automatic annotation (unreviewed entries).

Sub-pathway: malonyl-CoA from acetyl-CoA
Step 1 of 1: biotin carboxylase (EC 6.3.4.14). Genes: SAMN04488008_102596 (A0A1H7LLV7)
  N(6)-biotinyl-L-lysyl-[protein] + hydrogencarbonate + ATP = N(6)-carboxybiotinyl-L-lysyl-[protein] + ADP + phosphate + H(+) [RHEA:13501]
Step 1 of 1: acetyl-CoA carboxytransferase (EC 2.1.3.15). Genes: accA (SAMN04488008_103549, A0A1H7PXE4), accD (SAMN04488008_10960, A0A1H7VKD9)
  N(6)-carboxybiotinyl-L-lysyl-[protein] + acetyl-CoA = N(6)-biotinyl-L-lysyl-[protein] + malonyl-CoA [RHEA:54728]

Pathway: malonyl-CoA biosynthesis (lipid metabolism) in Maribacter orientalis.
